# Methane metabolism - Corynebacterium lujinxingii
KEGG pathway cluj00680
Organism: Corynebacterium lujinxingii (Prokaryotes > Bacteria > Actinomycetota > Corynebacterium)
Genes are placed on KEGG's reference pathway by orthology. The organism may not use every step.
Class: Metabolism > Energy metabolism

Methane is metabolized principally by methanotrophs and methanogens in the global carbon cycle. Methanotrophs consume methane as the only source of carbon, while methanogens produce methane as a metabolic byproduct. Methylotrophs, which are microorganisms that can obtain energy for growth by oxidizing one-carbon compounds, such as methanol and methane, are situated between methanotrophs and methanogens. Methanogens can obtain energy for growth by converting a limited number of substrates to methane under anaerobic conditions. Three types of methanogenic pathways are known: CO2 to methane, methanol to methane, and acetate to methane. Methanogens use 2-mercaptoethanesulfonate (CoM; coenzyme M) as the terminal methyl carrier in methanogenesis and have four enzymes for CoM biosynthesis. Coenzyme B-Coenzyme M heterodisulfide reductase (Hdr), requiring for the final reaction steps of methanogenic pathway, is divided into two types: cytoplasmic HdrABC in most methanogens and membrane-bound HdrED in Methanosarcina species. In methanotrophs and methyltrophs methane is oxidized to form formaldehyde, which is at the diverging point for further oxidation to CO2 for energy source and assimilation for biosynthesis. There are three pathways that convert formaldehyde to C2 or C3 compounds: serine pathway, ribulose monophosphate pathway, and xylulose monophosphate pathway. The first two pathways are found in prokaryotes and the third is found in yeast. As a special case of methylotrophs, various amines can be used as carbon sources in trimethylamine metabolism.

[Serine biosynthesis, glycerate-3P => serine (module M00020, partly present)]
Step 1: 3-Phospho-D-glycerate => 3-Phosphonooxypyruvate. 3-Phospho-D-glycerate + NAD+ <=> 3-Phosphonooxypyruvate + NADH + H+ (R01513, EC 1.1.1.95). Catalysed by D-3-phosphoglycerate dehydrogenase / 2-oxoglutarate reductase: IAU68_05170.
Step 2: 3-Phosphonooxypyruvate => O-Phospho-L-serine. O-Phospho-L-serine + 2-Oxoglutarate <=> 3-Phosphonooxypyruvate + L-Glutamate (R04173, EC 2.6.1.52). Catalysed by phosphoserine aminotransferase: IAU68_02975.
Step 3: O-Phospho-L-serine => L-Serine. Reaction R00582. No gene is listed for this step.

[Formaldehyde assimilation, xylulose monophosphate pathway (module M00344, partly present)]
Step 1: Formaldehyde => Glycerone. Reaction R01440. No gene is listed for this step.
Step 2: Glycerone => Glycerone phosphate. ATP + Glycerone <=> ADP + Glycerone phosphate (R01011, EC 2.7.1.29). Catalysed by triose/dihydroxyacetone kinase / FAD-AMP lyase (cyclizing): IAU68_08150.
Step 3: Glycerone phosphate <=> D-Fructose 1,6-bisphosphate. D-Fructose 1,6-bisphosphate <=> Glycerone phosphate + D-Glyceraldehyde 3-phosphate (R01068, EC 4.1.2.13). Catalysed by fructose-bisphosphate aldolase, class II: fbaA (IAU68_10245).
Step 4: D-Fructose 1,6-bisphosphate => D-Fructose 6-phosphate. D-Fructose 1,6-bisphosphate + H2O <=> D-Fructose 6-phosphate + Orthophosphate (R00762, EC 3.1.3.11). Catalysed by fructose-1,6-bisphosphatase II: glpX (IAU68_04050).

[Further reactions]
- Glycine => L-Serine. 5,10-Methylenetetrahydrofolate + Glycine + H2O <=> Tetrahydrofolate + L-Serine (R00945, EC 2.1.2.1). Catalysed by glycine hydroxymethyltransferase: IAU68_04005.
- 2-Phospho-D-glycerate <=> Phosphoenolpyruvate. 2-Phospho-D-glycerate <=> Phosphoenolpyruvate + H2O (R00658, EC 4.2.1.11). Catalysed by enolase 1/2/3: eno (IAU68_08585).
- Oxaloacetate => (S)-Malate. (S)-Malate + NAD+ <=> Oxaloacetate + NADH + H+ (R00342, EC 1.1.1.37). Catalysed by malate dehydrogenase: IAU68_09000.
- Acetate <=> Acetyl phosphate. ATP + Acetate <=> ADP + Acetyl phosphate (R00315, EC 2.7.2.1). Catalysed by acetate kinase: IAU68_10195.
- Acetyl phosphate <=> Acetyl-CoA. Acetyl-CoA + Orthophosphate <=> CoA + Acetyl phosphate (R00230, EC 2.3.1.8). Catalysed by phosphate acetyltransferase: pta (IAU68_10200).
- (2R)-3-Sulfolactate => 3-Sulfopyruvate. (2R)-3-Sulfolactate + NAD+ <=> 3-Sulfopyruvate + NADH + H+ (R07136, EC 1.1.1.37). Catalysed by malate dehydrogenase: IAU68_09000.
- D-Fructose 6-phosphate => D-Fructose 1,6-bisphosphate. ATP + D-Fructose 6-phosphate <=> ADP + D-Fructose 1,6-bisphosphate (R00756, EC 2.7.1.11). Catalysed by ATP-dependent phosphofructokinase / diphosphate-dependent phosphofructokinase: IAU68_05080.
- L-Serine => 5,10-Methylenetetrahydromethanopterin. L-Serine + 5,6,7,8-Tetrahydromethanopterin <=> 5,10-Methylenetetrahydromethanopterin + Glycine + H2O (R09099, EC 2.1.2.1). Catalysed by glycine hydroxymethyltransferase: IAU68_04005.
- 2-Phospho-D-glycerate <=> 3-Phospho-D-glycerate (R01518, EC 5.4.2.11). Catalysed by 2,3-bisphosphoglycerate-dependent phosphoglycerate mutase: IAU68_01100.
- Coenzyme F420 => Coenzyme F420-3. ATP + Coenzyme F420 + L-Glutamate <=> ADP + Coenzyme F420-3 + Orthophosphate (R09401, EC 6.3.2.32). Catalysed by gamma-F420-2:alpha-L-glutamate ligase: IAU68_08985.

[Compounds on the reference map, across all species]
CO2; Pyruvate; Acetyl-CoA; Acetate; Oxaloacetate; Glycine; Glyoxylate; Formate; L-Serine; Formaldehyde; Phosphoenolpyruvate; L-Tyrosine; D-Fructose 6-phosphate; Tetrahydrofolate; Glycerone phosphate; D-Glyceraldehyde 3-phosphate; Methanol; 5,10-Methylenetetrahydrofolate; (S)-Malate; Hydroxypyruvate; Glycerone; 3-Phospho-D-glycerate; D-Ribulose 5-phosphate; Methylamine; Acetyl phosphate; D-Xylulose 5-phosphate; CO; D-Glycerate; 2-Oxoadipate; D-Fructose 1,6-bisphosphate; Tyramine; Dimethylamine; Trimethylamine; Sulfoacetaldehyde; 2-Phospho-D-glycerate; Methanofuran; Coenzyme F420; Formylmethanofuran; O-Phospho-L-serine; S-Formylglutathione; N-Methyl-L-glutamate; Reduced coenzyme F420; Trimethylamine N-oxide; 5,6,7,8-Tetrahydromethanopterin; 5-Formyl-5,6,7,8-tetrahydromethanopterin; Methane; 3-Phosphonooxypyruvate; Coenzyme M; 2-(Methylthio)ethanesulfonate; 5,10-Methenyltetrahydromethanopterin; L-Malyl-CoA; 5,10-Methylenetetrahydromethanopterin; 5-Methyl-5,6,7,8-tetrahydromethanopterin; Coenzyme B; 5-Amino-6-(1-D-ribitylamino)uracil; Coenzyme M 7-mercaptoheptanoylthreonine-phosphate heterodisulfide; 3-Sulfopyruvate; D-arabino-Hex-3-ulose 6-phosphate; (2R)-O-Phospho-3-sulfolactate; (2R)-3-Sulfolactate; S-(Hydroxymethyl)glutathione; (R)-(Homo)2-citrate; 2-Oxopimelate; 2-Oxosuberate; 7-Oxoheptanoic acid; 7-Mercaptoheptanoic acid; 7-Mercaptoheptanoylthreonine; (-)-threo-Iso(homo)2-citrate; (R)-(Homo)3-citrate; (-)-threo-Iso(homo)3-citrate; 5-Methyl-H4SPT; Tetrahydrosarcinapterin; Coenzyme F420-3; Coenzyme F420-1; Coenzyme F420-0; 7,8-Didemethyl-8-hydroxy-5-deazariboflavin; (2S)-Lactyl-2-diphospho-5'-guanosine; (2S)-2-Phospholactate; cis-(Homo)2-aconitate; cis-(Homo)3-aconitate; gamma-Glutamyltyramine; (5-Formylfuran-3-yl)methyl phosphate; [5-(Aminomethyl)furan-3-yl]methyl phosphate; [5-(Aminomethyl)furan-3-yl]methyl diphosphate; (4-{4-[2-(gamma-L-Glutamylamino)ethyl]phenoxymethyl}furan-2-yl)methanamine; 5-Amino-5-(4-hydroxybenzyl)-6-(D-ribitylimino)-5,6-dihydrouracil; Dehydro coenzyme F420-0; Enolpyruvoyl-2-diphospho-5'-guanosine

[Related pathways]
- Glycolysis / Gluconeogenesis; Pentose phosphate pathway; Glycine, serine and threonine metabolism; Lysine biosynthesis; Glyoxylate and dicarboxylate metabolism; Other carbon fixation pathways; Riboflavin metabolism; Folate biosynthesis; Nitrogen metabolism; Sulfur metabolism
